Regulon: Migut.E01317 targets
Species: Mimulus guttatus
Database: PlantRegMap
Method: promoter motif matches that lie in conserved elements or pass the FunTFBS conservation filter

Targets with a functional binding site (FunTFBS) (86):
Migut.N00239, Migut.G00629, Migut.C00685, Migut.K00817, Migut.N00152, Migut.N02326, Migut.H00620, Migut.H00242, Migut.F00699, Migut.E01546, Migut.E00212, Migut.M00105, Migut.K01436, Migut.H01103, Migut.H00446, Migut.N03139, Migut.L01632, Migut.M01739, Migut.G00335, Migut.M01454, Migut.E01213, Migut.A00550, Migut.K01041, Migut.D00522, Migut.N03163,
Migut.A01127, Migut.J01445, Migut.H00982, Migut.A00789, Migut.L00109, Migut.K00262, Migut.F00260, Migut.L01652, Migut.C00410, Migut.L01627, Migut.K01323, Migut.J00402, Migut.L00772, Migut.H01700, Migut.I00942, Migut.B00518, Migut.D00355, Migut.B00811, Migut.H00376, Migut.N00667, Migut.C00840, Migut.I00781, Migut.F01274, Migut.K01365, Migut.J00490,
Migut.N01385, Migut.B01211, Migut.J00426, Migut.A00488, Migut.O00549, Migut.J00071, Migut.F01085, Migut.F00568, Migut.D00378, Migut.M00935, Migut.F00510, Migut.A01176, Migut.L00442, Migut.L01572, Migut.D00878, Migut.B00588, Migut.B00423, Migut.I00555, Migut.H00202, Migut.H01088, Migut.C01093, Migut.D01063, Migut.B00730, Migut.H00653, Migut.G00594,
Migut.B00510, Migut.H01007, Migut.B00521, Migut.L01966, Migut.C01258, Migut.A00489, Migut.H00457, Migut.F00296, Migut.M00336, Migut.H01699, Migut.F00187

Targets with a motif in a conserved element (258):
Migut.B01692, Migut.I01037, Migut.D00420, Migut.G00339, Migut.C00759, Migut.N01805, Migut.D00151, Migut.J00317, Migut.L01238, Migut.J00910, Migut.G00123, Migut.J00034, Migut.K00174, Migut.J01101, Migut.O00223, Migut.D01399, Migut.O00318, Migut.F01056, Migut.G00086, Migut.F00779, Migut.E01381, Migut.N00654, Migut.K01424, Migut.E00225, Migut.B00228,
Migut.A00456, Migut.J00376, Migut.E00739, Migut.N02089, Migut.L01320, Migut.I00218, Migut.H01976, Migut.L00405, Migut.H02479, Migut.G00090, Migut.B00443, Migut.L01615, Migut.B01591, Migut.H00931, Migut.G00383, Migut.D00917, Migut.N03042, Migut.N00300, Migut.J01865, Migut.D00196, Migut.C00087, Migut.B00625, Migut.E00234, Migut.H00506, Migut.D02080,
Migut.L01378, Migut.J01268, Migut.O00245, Migut.J01521, Migut.K01001, Migut.F00407, Migut.N01284, Migut.D00308, Migut.H01022, Migut.L01309, Migut.D01017, Migut.L01380, Migut.B01016, Migut.M01329, Migut.E01252, Migut.G00193, Migut.I01061, Migut.D02022, Migut.L01239, Migut.K00310, Migut.H01516, Migut.J00260, Migut.D02194, Migut.M00939, Migut.N02679,
Migut.K00374, Migut.C01386, Migut.B00951, Migut.D01144, Migut.B01014, Migut.N01259, Migut.A00851, Migut.J01491, Migut.N01569, Migut.L00567, Migut.N00517, Migut.A00485, Migut.A00783, Migut.D01790, Migut.D02489, Migut.J00651, Migut.N00683, Migut.H00201, Migut.B00353, Migut.J00263, Migut.N01493, Migut.H00744, Migut.I00983, Migut.K01515, Migut.D00641,
Migut.F00334, Migut.M01005, Migut.B00079, Migut.J01301, Migut.F01276, Migut.B01875, Migut.B00021, Migut.I00656, Migut.K00217, Migut.F02109, Migut.E00127, Migut.B01706, Migut.G00476, Migut.J00911, Migut.I00030, Migut.L00328, Migut.F00373, Migut.M00864, Migut.D02040, Migut.N00941, Migut.B00418, Migut.L02028, Migut.I00788, Migut.H00183, Migut.E00255,
Migut.F00629, Migut.L00414, Migut.J01525, Migut.F01238, Migut.D01764, Migut.N01217, Migut.D00321, Migut.N00049, Migut.G00636, Migut.N01556, Migut.D02490, Migut.G00088, Migut.I00999, Migut.L00193, Migut.G00192, Migut.K00373, Migut.L01293, Migut.G00170, Migut.N00105, Migut.F01573, Migut.M01213, Migut.A00227, Migut.C00155, Migut.F00658, Migut.H02086,
Migut.F00653, Migut.I00802, Migut.D00225, Migut.D01154, Migut.C00778, Migut.B00502, Migut.D00802, Migut.H01083, Migut.J01472, Migut.H01205, Migut.D02156, Migut.L01044, Migut.D02544, Migut.L00963, Migut.D00366, Migut.N02788, Migut.F01016, Migut.N00562, Migut.L01944, Migut.L01834, Migut.K01225, Migut.H00112, Migut.L00087, Migut.N00177, Migut.C00622,
Migut.B01905, Migut.H01267, Migut.B01824, Migut.L01205, Migut.H01922, Migut.C00598, Migut.K00833, Migut.E00361, Migut.C00757, Migut.C01385, Migut.G00229, Migut.L00104, Migut.L01622, Migut.E01330, Migut.L01616, Migut.M01967, Migut.N01388, Migut.O00255, Migut.D00590, Migut.N03118, Migut.F00247, Migut.E00367, Migut.F00788, Migut.E01275, Migut.A00731,
Migut.F00823, Migut.L01785, Migut.C01311, Migut.K01381, Migut.M01004, Migut.G00324, Migut.E01577, Migut.H00410, Migut.D00197, Migut.K00015, Migut.J00330, Migut.G01190, Migut.I00738, Migut.J00948, Migut.N00636, Migut.B00175, Migut.G00420, Migut.M01181, Migut.F01686, Migut.A00501, Migut.M01618, Migut.H02195, Migut.I00553, Migut.D01421, Migut.H01574,
Migut.N02199, Migut.J01621, Migut.L00410, Migut.I00910, Migut.D02242, Migut.N01642, Migut.L01545, Migut.C01310, Migut.K00425, Migut.D02545, Migut.C00380, Migut.A00686, Migut.I00682, Migut.E00079, Migut.L01954, Migut.M01692, Migut.N01256, Migut.B00615, Migut.E00745, Migut.A00484, Migut.J00695, Migut.A01051, Migut.M01116, Migut.E01793, Migut.H00286,
Migut.C01110, Migut.H01852, Migut.K00167, Migut.N02295, Migut.L01185, Migut.H01645, Migut.A00457, Migut.H00633
